# Arginine and proline metabolism - Haloterrigena turkmenica
KEGG pathway htu00330
Organism: Haloterrigena turkmenica (Prokaryotes > Archaea > Methanobacteriota > Haloterrigena)
Projected from a reference pathway through KEGG orthologs, so not all of it need apply to this organism.
Class: Metabolism > Amino acid metabolism

## Proline biosynthesis, glutamate => proline (module M00015, complete in this genome)
(1) L-Glutamate => L-Glutamyl 5-phosphate. ATP + L-Glutamate <=> ADP + L-Glutamyl 5-phosphate (R00239, EC 2.7.2.11). Catalysed by glutamate 5-kinase: Htur_2208.
(2) L-Glutamyl 5-phosphate => L-Glutamate 5-semialdehyde. L-Glutamate 5-semialdehyde + Orthophosphate + NADP+ <=> L-Glutamyl 5-phosphate + NADPH + H+ (R03313, EC 1.2.1.41). Catalysed by glutamate-5-semialdehyde dehydrogenase: Htur_2209.
(3) L-Glutamate 5-semialdehyde <=> (S)-1-Pyrroline-5-carboxylate. L-Glutamate 5-semialdehyde <=> (S)-1-Pyrroline-5-carboxylate + H2O (R03314). Non-enzymatic.
(4) (S)-1-Pyrroline-5-carboxylate <=> L-Proline. L-Proline + NADP+ <=> (S)-1-Pyrroline-5-carboxylate + NADPH + H+ (R01251, EC 1.5.1.2). Catalysed by pyrroline-5-carboxylate reductase: Htur_2207.

## Proline metabolism (module M00972, partly present)
(1) L-Ornithine <=> L-Glutamate 5-semialdehyde. Reaction R00667. No gene is listed for this step.
(2) L-Glutamate 5-semialdehyde <=> (S)-1-Pyrroline-5-carboxylate. L-Glutamate 5-semialdehyde <=> (S)-1-Pyrroline-5-carboxylate + H2O (R03314). Non-enzymatic.
(3) (S)-1-Pyrroline-5-carboxylate <=> L-Proline. L-Proline + NAD+ <=> (S)-1-Pyrroline-5-carboxylate + NADH + H+ (R01248, EC 1.5.1.2). Catalysed by pyrroline-5-carboxylate reductase: Htur_2207. Alternatively: Reaction R01251 (Htur_2207), as in step 4 of module M00015.
(4) L-Proline => (S)-1-Pyrroline-5-carboxylate. L-Proline + Quinone <=> (S)-1-Pyrroline-5-carboxylate + Hydroquinone (R01253, EC 1.5.5.2). Catalysed by proline dehydrogenase: Htur_0496, Htur_2929.

## Polyamine biosynthesis, arginine => agmatine => putrescine => spermidine (module M00133, partly present)
(1) L-Arginine => Agmatine. L-Arginine <=> Agmatine + CO2 (R00566, EC 4.1.1.19). Catalysed by arginine decarboxylase: Htur_3361.
(2) Agmatine => Putrescine. Agmatine + H2O <=> Putrescine + Urea (R01157, EC 3.5.3.11). Catalysed by agmatinase: Htur_4055, Htur_3104.
(3) New starting compound: S-Adenosyl-L-methionine => S-Adenosylmethioninamine. Reaction R00178. No gene is listed for this step.
(4) S-Adenosylmethioninamine + Putrescine => Spermidine. Reaction R01920. No gene is listed for this step.

## Further reactions
- N4-Acetylaminobutanal => 4-Acetamidobutanoate. N4-Acetylaminobutanal + NAD+ + H2O <=> 4-Acetamidobutanoate + NADH + H+ (R05050, EC 1.2.1.3). Catalysed by aldehyde dehydrogenase (NAD+): Htur_0498, Htur_4012, Htur_0525, Htur_1200, Htur_4196, Htur_4061, Htur_4733, Htur_4763, Htur_3822, Htur_0356.
- L-Arginine => L-Ornithine. L-Arginine + H2O <=> L-Ornithine + Urea (R00551, EC 3.5.3.1). Catalysed by arginase: Htur_1073, Htur_2266.
- 4-Guanidinobutanamide => 4-Guanidinobutanoate. 4-Guanidinobutanamide + H2O <=> 4-Guanidinobutanoate + Ammonia (R03180, EC 3.5.1.4). Catalysed by amidase: Htur_4354.
- 4-Aminobutyraldehyde => 4-Aminobutanoate. 4-Aminobutyraldehyde + NADP+ + H2O <=> 4-Aminobutanoate + NADPH + H+ (R01986, EC 1.2.1.3). Catalysed by aldehyde dehydrogenase (NAD+): Htur_0498, Htur_4012, Htur_0525, Htur_1200, Htur_4196, Htur_4061, Htur_4733, Htur_4763, Htur_3822, Htur_0356.
- 4-Aminobutyraldehyde => 4-Aminobutanoate. 4-Aminobutyraldehyde + NAD+ + H2O <=> 4-Aminobutanoate + NADH + H+ (R02549, EC 1.2.1.3). Catalysed by aldehyde dehydrogenase (NAD+): Htur_0498, Htur_4012, Htur_0525, Htur_1200, Htur_4196, Htur_4061, Htur_4733, Htur_4763, Htur_3822, Htur_0356.
- Creatinine <=> Creatine. Creatinine + H2O <=> Creatine (R01884, EC 3.5.2.10). Catalysed by creatinine amidohydrolase: Htur_0205, Htur_0910, Htur_4704, Htur_3867, Htur_0439, Htur_2403.
- N-Methylhydantoin <=> N-Carbamoylsarcosine. ATP + N-Methylhydantoin + 2 H2O <=> ADP + Orthophosphate + N-Carbamoylsarcosine (R03187, EC 3.5.2.14). Catalysed by N-methylhydantoinase A: Htur_3568; N-methylhydantoinase B: Htur_3569.
- L-1-Pyrroline-3-hydroxy-5-carboxylate => Hydroxyproline. Hydroxyproline + NAD+ <=> L-1-Pyrroline-3-hydroxy-5-carboxylate + NADH + H+ (R03291, EC 1.5.1.2). Catalysed by pyrroline-5-carboxylate reductase: Htur_2207.
- L-1-Pyrroline-3-hydroxy-5-carboxylate => Hydroxyproline. Hydroxyproline + NADP+ <=> L-1-Pyrroline-3-hydroxy-5-carboxylate + NADPH + H+ (R03293, EC 1.5.1.2). Catalysed by pyrroline-5-carboxylate reductase: Htur_2207.
- L-erythro-4-Hydroxyglutamate => (4R)-4-Hydroxy-2-oxoglutarate. L-erythro-4-Hydroxyglutamate + 2-Oxoglutarate <=> (4R)-4-Hydroxy-2-oxoglutarate + L-Glutamate (R05052, EC 2.6.1.1). Catalysed by aspartate aminotransferase: Htur_1170, Htur_1121, Htur_1983, Htur_2619.

## Modules complete in this genome
- Proline biosynthesis, glutamate => proline (M00015)
